# Polyamine metabolism > polyamine degradation > FAD-dependent polyamine oxidase activities > cytosolic polyamine oxidase (PAO1)

Organism: Dioscorea dumetorum
Source: MapMan bin assignment (PLAZA 5.0)

Genes assigned to this bin (3):
- DDU801G0295
- DDU394G0026
- DDU801G0319

Identifier: 8.5.2.1
Parent bin: Polyamine metabolism > polyamine degradation > FAD-dependent polyamine oxidase activities
